# Pandoraea pnomenusa RB38

Carbohydrate-active enzymes of this genome, by CAZy family (locus or protein name [GenBank protein]).
Taxonomy ID: 93220
Lineage: cellular organisms; Bacteria; Pseudomonadati; Pseudomonadota; Betaproteobacteria; Burkholderiales; Burkholderiaceae; Pandoraea
Glycoside Hydrolases (GH) in 22 proteins; GlycosylTransferases (GT) in 41 proteins; Carbohydrate Esterases (CE) in 3 proteins; Carbohydrate-Binding Modules (CBM) in 4 proteins

GH3
  DA70_20590 [AHN76595.1]
  DA70_12840 [AHN75239.1]
GH8
  DA70_03260 [AHN73578.1]
GH15
  DA70_08360 [AHN74478.1]
GH23
  DA70_14830 [AHN75592.1]
  DA70_12005 [AHN75089.1]
  DA70_03975 [AHN73707.1]
  DA70_07495 [AHN74330.1]
  DA70_24625 [ALU64339.1]
  DA70_14720 [AHN75575.2]
GH23+CBM50
  DA70_24505 [ALU64293.1]
GH24
  DA70_08260 [AHN74462.1]
GH37
  DA70_00095 (TreF) [AHN73029.1]
GH73
  DA70_16820 [AHN75930.1]
GH102
  DA70_18840 [AHN76281.1]
GH103
  DA70_10155 [AHN74781.1]
GH104
  DA70_09505 [AHN74678.1]
GH166
  DA70_18505 [AHN76221.1]
GH166+CE21
  DA70_18545 [AHN76227.3]
GH186
  DA70_20300 (MdoG) [AHN76542.1]
  DA70_12845 (MdoG) [AHN75240.2]
GHnc
  DA70_02985 [AHN73530.1]
GT1
  DA70_09375 [AHN77407.1]
GT2
  DA70_09080 [AHN74604.1]
  DA70_01210 [AHN73225.1]
  DA70_18690 [AHN76254.1]
  DA70_03280 [AHN73580.1]
  DA70_20305 [AHN76543.1]
  DA70_05545 [AHN73996.1]
  DA70_21790 [AHN76816.1]
  DA70_01400 [AHN73262.1]
  DA70_21785 [AHN76815.1]
  DA70_17260 [AHN77559.1]
  DA70_20205 [ALU64281.1]
GT4
  DA70_01685 [AHN73314.1]
  DA70_19855 [AHN76464.1]
  DA70_18515 [AHN76223.1]
  DA70_19860 [AHN76465.1]
  DA70_17300 [AHN76012.1]
  DA70_17335 [AHN76019.1]
  DA70_19850 [AHN76463.2]
GT9
  DA70_19875 [AHN76468.1]
  DA70_23005 [AHN77019.1]
GT19
  DA70_05225 [AHN73933.1]
GT20
  DA70_03015 [AHN73536.1]
GT28
  DA70_18995 [AHN76307.2]
GT30
  DA70_19885 [AHN76470.1]
GT51
  DA70_18055 [AHN76141.1]
  DA70_19300 [AHN76362.1]
  DA70_12965 [AHN75263.1]
  DA70_16415 [AHN75855.1]
  DA70_02220 [AHN73403.2]
GT73
  DA70_04765 [AHN73849.1]
GT83
  DA70_05530 [AHN73993.1]
  DA70_04570 [AHN73815.1]
GT104
  DA70_20600 [AHN76597.1]
GT112
  DA70_21585 [AHN76780.1]
GT119
  DA70_18990 [AHN76306.1]
  DA70_15380 [AHN75691.1]
GT121
  DA70_20210 [AHN76527.1]
  DA70_07985 [AHN74414.1]
  DA70_19790 [AHN76452.1]
GT133
  DA70_17295 [AHN77561.1]
CE4
  DA70_05110 [AHN73910.1]
CE11
  DA70_19025 [AHN76313.1]
CBM50
  DA70_01745 [AHN73325.1]
  DA70_06420 [AHN74142.1]
  DA70_20310 [AHN76544.2]